RNA biosynthesis > RNA polymerase II-dependent transcription > transcription co-activation > SAGA complex > HAT histone acetyltransferase module
Daucus carota, MapMan bin assignment (PLAZA 5.0)

Identifier: 15.3.4.3.1
Parent bin: RNA biosynthesis > RNA polymerase II-dependent transcription > transcription co-activation > SAGA complex
Child terms with annotated genes: RNA biosynthesis > RNA polymerase II-dependent transcription > transcription co-activation > SAGA complex > HAT histone acetyltransferase module > component GCN5/ADA4 (1); RNA biosynthesis > RNA polymerase II-dependent transcription > transcription co-activation > SAGA complex > HAT histone acetyltransferase module > component ADA2 (1); RNA biosynthesis > RNA polymerase II-dependent transcription > transcription co-activation > SAGA complex > HAT histone acetyltransferase module > component ADA3 (2); RNA biosynthesis > RNA polymerase II-dependent transcription > transcription co-activation > SAGA complex > HAT histone acetyltransferase module > component SGF29 (1)

RNA biosynthesis > RNA polymerase II-dependent transcription > transcription co-activation > SAGA complex > HAT histone acetyltransferase module > component GCN5/ADA4 (1):
DCAR_018443

RNA biosynthesis > RNA polymerase II-dependent transcription > transcription co-activation > SAGA complex > HAT histone acetyltransferase module > component ADA2 (1):
DCAR_021095

RNA biosynthesis > RNA polymerase II-dependent transcription > transcription co-activation > SAGA complex > HAT histone acetyltransferase module > component ADA3 (2):
- DCAR_011960
- DCAR_028279

RNA biosynthesis > RNA polymerase II-dependent transcription > transcription co-activation > SAGA complex > HAT histone acetyltransferase module > component SGF29 (1):
DCAR_015064
